Malonyl-CoA biosynthesis in Ixodes ricinus

Class: Lipid metabolism. Proteins placed by automatic annotation (unreviewed entries).

Sub-pathway: malonyl-CoA from acetyl-CoA
Step 1 of 1: biotin carboxylase (EC 6.3.4.14); acetyl-CoA carboxylase (EC 6.4.1.2). Genes: V5HPY4
  N(6)-biotinyl-L-lysyl-[protein] + hydrogencarbonate + ATP = N(6)-carboxybiotinyl-L-lysyl-[protein] + ADP + phosphate + H(+) [RHEA:13501]
  hydrogencarbonate + acetyl-CoA + ATP = malonyl-CoA + ADP + phosphate + H(+) [RHEA:11308]
